MapMan bin: Protein modification > methylation > protein-S-isoprenylcysteine O-carboxy-methyltransferase
Species: Sorghum bicolor
Database: MapMan bin assignment (PLAZA 5.0)
Identifier: 18.10.4
Parent bin: Protein modification > methylation

Genes assigned to this bin (1):
- LOC8085675 (probable protein-S-isoprenylcysteine O-methyltransferase)
